MapMan bin: Cell cycle organisation > mitosis and meiosis > meiotic recombination > meiotic crossover > class II interference-insensitive crossover pathway > MUS81-dependent pathway
Species: Musa acuminata
Database: MapMan bin assignment (PLAZA 5.0)
Identifier: 13.3.5.5.2.1
Parent bin: Cell cycle organisation > mitosis and meiosis > meiotic recombination > meiotic crossover > class II interference-insensitive crossover pathway
Child terms with annotated genes: Cell cycle organisation > mitosis and meiosis > meiotic recombination > meiotic crossover > class II interference-insensitive crossover pathway > MUS81-dependent pathway > MUS81-EME1 Holliday junction cleavage heterodimer (2)

Cell cycle organisation > mitosis and meiosis > meiotic recombination > meiotic crossover > class II interference-insensitive crossover pathway > MUS81-dependent pathway > MUS81-EME1 Holliday junction cleavage heterodimer (2):
Ma06_g04600, Ma11_g18700
